AMP biosynthesis via de novo pathway in Francisella uliginis

Class: Purine metabolism. Proteins placed by automatic annotation (unreviewed entries).

Sub-pathway: AMP from IMP
Step 1 of 2: adenylosuccinate synthase (EC 6.3.4.4). Genes: purA (F7310_00900, A0A1L4BQ77)
  IMP + L-aspartate + GTP = N(6)-(1,2-dicarboxyethyl)-AMP + GDP + phosphate + 2 H(+) [RHEA:15753]
Step 2 of 2: adenylosuccinate lyase (EC 4.3.2.2). Genes: F7310_09660 (A0A1L4BVF8)
  N(6)-(1,2-dicarboxyethyl)-AMP = fumarate + AMP [RHEA:16853]
  (2S)-2-[5-amino-1-(5-phospho-beta-D-ribosyl)imidazole-4-carboxamido]succinate = 5-amino-1-(5-phospho-beta-D-ribosyl)imidazole-4-carboxamide + fumarate [RHEA:23920]
